Two-component system - Archaeoglobus profundus
KEGG pathway apo02020
Organism: Archaeoglobus profundus (Prokaryotes > Archaea > Methanobacteriota > Archaeoglobus)
Derived from the reference map by orthology, which does not show that the pathway is active here.
Class: Environmental Information Processing > Signal transduction

[Interactions and regulation (reference wiring, genes placed by orthology)]
  The complex of Arcpr_1374 [cheA] + Arcpr_1090 [mcp]/Arcpr_1367 [mcp]/Arcpr_1379 [mcp] + Arcpr_1378 [cheW] activates Arcpr_0537 [cheY]/Arcpr_0996 [cheY]/Arcpr_1376 [cheY] and Arcpr_1375 [cheB] by phosphorylation.
  Arcpr_1375 [cheB] inhibits Arcpr_1090 [mcp]/Arcpr_1367 [mcp]/Arcpr_1379 [mcp] by demethylation.
  Arcpr_1371 [cheR] activates Arcpr_1090 [mcp]/Arcpr_1367 [mcp]/Arcpr_1379 [mcp] by methylation.

[Genes]
  Arcpr_0097: phosphate ABC transporter, periplasmic phosphate-binding protein [K02040]
  Arcpr_0368: triphosphoribosyl-dephospho-CoA protein [K05966; EC 2.4.2.52]
  Arcpr_1849: Malate dehydrogenase (oxaloacetate-decarboxylating) [K00027; EC 1.1.1.38]
  Arcpr_0382: glutamine synthetase, type I [K01915; EC 6.3.1.2]
  Arcpr_0145: Thiolase [K00626; EC 2.3.1.9]
  Arcpr_1086: AtoB5 [K00626; EC 2.3.1.9]
  Arcpr_1006: hydrogenase (NiFe) small subunit HydA [K06282; EC 1.12.99.6]
  Arcpr_1005: nickel-dependent hydrogenase large subunit [K06281; EC 1.12.99.6]
  Arcpr_1371: MCP methyltransferase, CheR-type [K00575; EC 2.1.1.80]
  Arcpr_1090: methyl-accepting chemotaxis sensory transducer [K03406]
  Arcpr_1367: methyl-accepting chemotaxis sensory transducer [K03406]
  Arcpr_1379: methyl-accepting chemotaxis sensory transducer with Pas/Pac sensor [K03406]
  Arcpr_1378: CheW protein [K03408]
  Arcpr_1374: CheA signal transduction histidine kinase [K03407; EC 2.7.13.3]
  Arcpr_0537: response regulator receiver protein [K03413]
  Arcpr_0996: response regulator receiver protein [K03413]
  Arcpr_1376: response regulator receiver protein [K03413]
  Arcpr_1375: response regulator receiver modulated CheB methylesterase [K03412; EC 3.1.1.61, 3.5.1.44]
